S-adenosyl-L-methionine biosynthesis in Methylosinus trichosporium OB3b

Class: Amino-acid biosynthesis. Proteins placed by automatic annotation (unreviewed entries).

Other members. Genes: CQW49_04845 (A0A2D2CX38)
